# Cell cycle organisation > cytokinesis > phragmoplast disassembly > Katanin ATP-dependent microtubule severing complex > catalytic component

Organism: Selaginella moellendorffii
Source: MapMan bin assignment (PLAZA 5.0)

Genes assigned to this bin (1):
- SMO361G0775

Identifier: 13.4.4.2.1
Parent bin: Cell cycle organisation > cytokinesis > phragmoplast disassembly > Katanin ATP-dependent microtubule severing complex
